One subsystem of Lelliottia_amnigena_S34_bc34_testmultiplegenomes (TheMEMOLab/SalmonMicrobialGenomeAtlas_SMGA), a genome-scale metabolic model of Lelliottia amnigena: 20 reactions and 57 genes.
The model file names no subsystems; reactions are grouped by the subsystem or pathway that their identifiers have in BiGG, VMH, KEGG or MetaCyc, so a group may be only a fragment of its pathway.

1. ATP oxaloacetate carboxy lyase transphosphorylatingphosphoenolpyruvate forming, EC 4.1.1.49
   ATP + Oxaloacetate -> ADP + CO2 + Phosphoenolpyruvate  (cytosol)
   Genes: Lelliottia_amnigena_S34_bc34__testmultiplegenomes.RAST.CDS.4352 or Lelliottia_amnigena_S34_bc34__testmultiplegenomes.RAST.CDS.4351

2. ATP pyruvate 2 O phosphotransferase, EC 2.7.1.40
   H+ + ADP + Phosphoenolpyruvate -> ATP + Pyruvate  (cytosol)
   Genes: Lelliottia_amnigena_S34_bc34__testmultiplegenomes.RAST.CDS.2366 or Lelliottia_amnigena_S34_bc34__testmultiplegenomes.RAST.CDS.1094 or Lelliottia_amnigena_S34_bc34__testmultiplegenomes.RAST.CDS.2364 or Lelliottia_amnigena_S34_bc34__testmultiplegenomes.RAST.CDS.2365

3. pyruvate thiamin diphosphate acetaldehydetransferase decarboxylating, EC 1.2.4.1, 2.2.1.6, 4.1.1.1
   H+ + Pyruvate + Thiamine diphosphate -> CO2 + Hydroxy ethyl Thiamin diphosphate  (cytosol)
   Genes: Lelliottia_amnigena_S34_bc34__testmultiplegenomes.RAST.CDS.1660 or ((Lelliottia_amnigena_S34_bc34__testmultiplegenomes.RAST.CDS.5654 or Lelliottia_amnigena_S34_bc34__testmultiplegenomes.RAST.CDS.4646 or Lelliottia_amnigena_S34_bc34__testmultiplegenomes.RAST.CDS.4864) and (Lelliottia_amnigena_S34_bc34__testmultiplegenomes.RAST.CDS.5655 or Lelliottia_amnigena_S34_bc34__testmultiplegenomes.RAST.CDS.4645 or Lelliottia_amnigena_S34_bc34__testmultiplegenomes.RAST.CDS.4865)) or Lelliottia_amnigena_S34_bc34__testmultiplegenomes.RAST.CDS.3069 or Lelliottia_amnigena_S34_bc34__testmultiplegenomes.RAST.CDS.5701

4. R00755, EC 4.1.1.1
   Hydroxy ethyl Thiamin diphosphate -> Thiamine diphosphate + Acetaldehyde  (cytosol)
   Genes: Lelliottia_amnigena_S34_bc34__testmultiplegenomes.RAST.CDS.3069

5. Acetaldehyde NADP plus oxidoreductase, EC 1.2.1.3, 1.2.1.4, 1.2.1.5
   H2O + Nicotinamide adenine dinucleotide phosphate + Acetaldehyde -> 2 H+ + Nicotinamide adenine dinucleotide phosphate - reduced + Acetate  (cytosol)
   Genes: Lelliottia_amnigena_S34_bc34__testmultiplegenomes.RAST.CDS.3867 or (Lelliottia_amnigena_S34_bc34__testmultiplegenomes.RAST.CDS.6039 or Lelliottia_amnigena_S34_bc34__testmultiplegenomes.RAST.CDS.6040) or Lelliottia_amnigena_S34_bc34__testmultiplegenomes.RAST.CDS.5012 or Lelliottia_amnigena_S34_bc34__testmultiplegenomes.RAST.CDS.3874

6. Acetate CoA ligase AMP forming, EC 6.2.1.1
   ATP + Coenzyme A + Acetate -> H+ + Diphosphate + AMP + Acetyl-CoA  (cytosol)
   Genes: Lelliottia_amnigena_S34_bc34__testmultiplegenomes.RAST.CDS.5192 or Lelliottia_amnigena_S34_bc34__testmultiplegenomes.RAST.CDS.5193

7. ethanol NAD plus oxidoreductase, EC 1.1.1.1, 1.1.1.71
   Nicotinamide adenine dinucleotide + Ethanol <-> H+ + Nicotinamide adenine dinucleotide - reduced + Acetaldehyde  (cytosol)
   Genes: Lelliottia_amnigena_S34_bc34__testmultiplegenomes.RAST.CDS.2135 or Lelliottia_amnigena_S34_bc34__testmultiplegenomes.RAST.CDS.2134 or Lelliottia_amnigena_S34_bc34__testmultiplegenomes.RAST.CDS.1042 or Lelliottia_amnigena_S34_bc34__testmultiplegenomes.RAST.CDS.2136 or Lelliottia_amnigena_S34_bc34__testmultiplegenomes.RAST.CDS.1043 or Lelliottia_amnigena_S34_bc34__testmultiplegenomes.RAST.CDS.5011 or Lelliottia_amnigena_S34_bc34__testmultiplegenomes.RAST.CDS.4126

8. R03270, EC 1.2.4.1
   Hydroxy ethyl Thiamin diphosphate + Lipoamide -> Thiamine diphosphate + S-Acetyldihydrolipoamide  (cytosol)
   Genes: Lelliottia_amnigena_S34_bc34__testmultiplegenomes.RAST.CDS.5701

9. acetyl CoA enzyme N6 dihydrolipoyllysine S acetyltransferase, EC 2.3.1.12
   Coenzyme A + S-Acetyldihydrolipoamide -> Acetyl-CoA + Dihydrolipoamide  (cytosol)
   Genes: Lelliottia_amnigena_S34_bc34__testmultiplegenomes.RAST.CDS.5702

10. S Lactate NAD plus oxidoreductase, EC 1.1.1.27
   Nicotinamide adenine dinucleotide + L-Lactate <-> H+ + Pyruvate + Nicotinamide adenine dinucleotide - reduced  (cytosol)
   Genes: Lelliottia_amnigena_S34_bc34__testmultiplegenomes.RAST.CDS.1571 or Lelliottia_amnigena_S34_bc34__testmultiplegenomes.RAST.CDS.4990

11. 2 phospho D glycerate hydro lyase phosphoenolpyruvate forming, EC 4.2.1.11
   D-Glycerate 2-phosphate <-> H2O + Phosphoenolpyruvate  (cytosol)
   Genes: Lelliottia_amnigena_S34_bc34__testmultiplegenomes.RAST.CDS.3573

12. alpha D Glucose 1 phosphate 1 6 phosphomutase, EC 5.4.2.2, 5.4.2.5
   D-Glucose 6-phosphate -> D-Glucose 1-phosphate  (cytosol)
   Genes: Lelliottia_amnigena_S34_bc34__testmultiplegenomes.RAST.CDS.274 or Lelliottia_amnigena_S34_bc34__testmultiplegenomes.RAST.CDS.273

13. D glyceraldehyde 3 phosphate aldose ketose isomerase, EC 5.3.1.1
   Glyceraldehyde 3-phosphate <-> Dihydroxyacetone phosphate  (cytosol)
   Genes: Lelliottia_amnigena_S34_bc34__testmultiplegenomes.RAST.CDS.4692

14. D glyceraldehyde 3 phosphate NAD plus oxidoreductase phosphorylating, EC 1.2.1.12, 1.2.1.59
   Phosphate + Nicotinamide adenine dinucleotide + Glyceraldehyde 3-phosphate <-> H+ + Nicotinamide adenine dinucleotide - reduced + 3-Phospho-D-glyceroyl phosphate  (cytosol)
   Genes: Lelliottia_amnigena_S34_bc34__testmultiplegenomes.RAST.CDS.1489 or Lelliottia_amnigena_S34_bc34__testmultiplegenomes.RAST.CDS.1488 or Lelliottia_amnigena_S34_bc34__testmultiplegenomes.RAST.CDS.926

15. ATP 3 phospho D glycerate 1 phosphotransferase, EC 2.7.2.3
   ATP + 3-Phospho-D-glycerate <-> ADP + 3-Phospho-D-glyceroyl phosphate  (cytosol)
   Genes: Lelliottia_amnigena_S34_bc34__testmultiplegenomes.RAST.CDS.3739 or Lelliottia_amnigena_S34_bc34__testmultiplegenomes.RAST.CDS.3740

16. 2 Phospho D glycerate 2 3 phosphomutase, EC 5.4.2.1, 5.4.2.11, 5.4.2.12
   D-Glycerate 2-phosphate <-> 3-Phospho-D-glycerate  (cytosol)
   Genes: (Lelliottia_amnigena_S34_bc34__testmultiplegenomes.RAST.CDS.5565 or Lelliottia_amnigena_S34_bc34__testmultiplegenomes.RAST.CDS.333) or Lelliottia_amnigena_S34_bc34__testmultiplegenomes.RAST.CDS.4983

17. D glucose 1 epimerase, EC 5.1.3.3
   D-Glucose <-> glc_bD  (cytosol)
   Genes: Lelliottia_amnigena_S34_bc34__testmultiplegenomes.RAST.CDS.335 or Lelliottia_amnigena_S34_bc34__testmultiplegenomes.RAST.CDS.334

18. Arbutin 6 phosphate glucohydrolase, EC 3.2.1.86
   H2O + Arbutin 6-phosphate -> Beta D glucose 6 phosphate + Hydroquinone  (cytosol)
   Genes: Lelliottia_amnigena_S34_bc34__testmultiplegenomes.RAST.CDS.2841 or Lelliottia_amnigena_S34_bc34__testmultiplegenomes.RAST.CDS.4877 or Lelliottia_amnigena_S34_bc34__testmultiplegenomes.RAST.CDS.3150 or Lelliottia_amnigena_S34_bc34__testmultiplegenomes.RAST.CDS.4576 or Lelliottia_amnigena_S34_bc34__testmultiplegenomes.RAST.CDS.2840 or Lelliottia_amnigena_S34_bc34__testmultiplegenomes.RAST.CDS.435 or Lelliottia_amnigena_S34_bc34__testmultiplegenomes.RAST.CDS.3507 or Lelliottia_amnigena_S34_bc34__testmultiplegenomes.RAST.CDS.3149 or Lelliottia_amnigena_S34_bc34__testmultiplegenomes.RAST.CDS.3508 or Lelliottia_amnigena_S34_bc34__testmultiplegenomes.RAST.CDS.3711

19. beta D Glucose 6 phosphate ketol isomerase, EC 5.3.1.9
   Beta D glucose 6 phosphate <-> D-Fructose 6-phosphate  (cytosol)
   Genes: Lelliottia_amnigena_S34_bc34__testmultiplegenomes.RAST.CDS.5118

20. Salicin 6 phosphate glucohydrolase, EC 3.2.1.86
   H2O + salc6p -> Beta D glucose 6 phosphate + 2 Hydroxymethyl phenol  (cytosol)
   Genes: Lelliottia_amnigena_S34_bc34__testmultiplegenomes.RAST.CDS.3507 or Lelliottia_amnigena_S34_bc34__testmultiplegenomes.RAST.CDS.3149 or Lelliottia_amnigena_S34_bc34__testmultiplegenomes.RAST.CDS.3508 or Lelliottia_amnigena_S34_bc34__testmultiplegenomes.RAST.CDS.3711 or Lelliottia_amnigena_S34_bc34__testmultiplegenomes.RAST.CDS.3150 or Lelliottia_amnigena_S34_bc34__testmultiplegenomes.RAST.CDS.4576 or Lelliottia_amnigena_S34_bc34__testmultiplegenomes.RAST.CDS.2841 or Lelliottia_amnigena_S34_bc34__testmultiplegenomes.RAST.CDS.4877 or Lelliottia_amnigena_S34_bc34__testmultiplegenomes.RAST.CDS.435 or Lelliottia_amnigena_S34_bc34__testmultiplegenomes.RAST.CDS.2840

Subsystem: Glycolysis / Gluconeogenesis